Secondary metabolism > phenolics > flavonoid biosynthesis > chalcones
Spirodela polyrhiza, MapMan bin assignment (PLAZA 5.0)

Identifier: 9.2.2.2
Parent bin: Secondary metabolism > phenolics > flavonoid biosynthesis
Child terms with annotated genes: Secondary metabolism > phenolics > flavonoid biosynthesis > chalcones > chalcone synthase activity (2)

Secondary metabolism > phenolics > flavonoid biosynthesis > chalcones > chalcone synthase activity (2):
- Spipo19G0016400
- Spipo4G0065100
